Sulfur relay system - Metamycoplasma arthritidis
KEGG pathway mat04122
Organism: Metamycoplasma arthritidis (Prokaryotes > Bacteria > Mycoplasmatota > Metamycoplasma)
Projected from a reference pathway through KEGG orthologs, so not all of it need apply to this organism.
Class: Genetic Information Processing > Folding, sorting and degradation

Ubiquitin and ubiquitin-like proteins (Ubls) are signalling messengers that control many cellular functions, such as cell proliferation, apoptosis, and DNA repair. It is suggested that Ub-protein modification evolved from prokaryotic sulfurtransfer systems. Molybdenum cofactor (Moco) and thiamin are sulfur-containing cofactors whose biosynthesis includes a key sulfur transfer step that uses unique sulfur carrier proteins, MoaD and ThiS. Ubiquitin, MoaD, and ThiS are all structurally related proteins whose C-termini are activated through adenylation by homologous E1-like enzymes. s2T biosynthesis may share similar chemistry with Moco and thiamin synthesis. In Saccharomyces cerevisiae, Urm1 and Uba4 function as part of a ubl protein conjugation system, though they have sequence homology to bacterial sulfur-transfer enzymes and the ability to function in sulfur transfer.

Genes
trmU (MARTH_orf201): tRNA (5-methylaminomethyl-2-thiouridylate)-methyltransferase [K00566; EC 2.8.1.13]
thiI (MARTH_orf098): thiamine biosynthesis protein [K03151; EC 2.8.1.4]
